Pathway: Naphthalene degradation - Peterkaempfera bronchialis
KEGG pathway stri00626
Organism: Peterkaempfera bronchialis (Prokaryotes > Bacteria > Actinomycetota > Peterkaempfera)
Genes are placed on KEGG's reference pathway by orthology. The organism may not use every step.
Class: Metabolism > Xenobiotics biodegradation and metabolism

[Reactions]
1-Hydroxymethylnaphthalene => 1-Naphthaldehyde. 1-Hydroxymethylnaphthalene + NAD+ <=> 1-Naphthaldehyde + NADH + H+ (R06917, EC 1.1.1.1). Catalysed by alcohol dehydrogenase, propanol-preferring: C7M71_018165, C7M71_003940.
(2-Naphthyl)methanol => 2-Naphthaldehyde. (2-Naphthyl)methanol + NAD+ <=> 2-Naphthaldehyde + NADH + H+ (R06927, EC 1.1.1.1). Catalysed by alcohol dehydrogenase, propanol-preferring: C7M71_018165, C7M71_003940.
